# Valine, leucine and isoleucine biosynthesis - Candidatus Methylopumilus turicensis
KEGG pathway mbac00290
Organism: Candidatus Methylopumilus turicensis (Prokaryotes > Bacteria > Betaproteobacteria > Methylopumilus)
Genes are placed on KEGG's reference pathway by orthology. The organism may not use every step.
Class: Metabolism > Amino acid metabolism

[Valine/isoleucine biosynthesis, pyruvate => valine / 2-oxobutanoate => isoleucine (module M00019, complete in this genome)]
1) Pyruvate => (S)-2-Acetolactate. (S)-2-Acetolactate + CO2 <=> 2 Pyruvate (R00226, EC 2.2.1.6). Catalysed by acetolactate synthase I/II/III large subunit: ilvI (BN1209_0459); acetolactate synthase I/III small subunit: ilvH (BN1209_0458).
2) (S)-2-Acetolactate <=> 3-Hydroxy-3-methyl-2-oxobutanoic acid (R05071, EC 1.1.1.86). Catalysed by ketol-acid reductoisomerase: ilvC (BN1209_0457).
3) 3-Hydroxy-3-methyl-2-oxobutanoic acid <=> (R)-2,3-Dihydroxy-3-methylbutanoate. (R)-2,3-Dihydroxy-3-methylbutanoate + NADP+ <=> 3-Hydroxy-3-methyl-2-oxobutanoic acid + NADPH + H+ (R04440, EC 1.1.1.86). Catalysed by ketol-acid reductoisomerase: ilvC.
* Alternative to steps 2-3: (S)-2-Acetolactate => (R)-2,3-Dihydroxy-3-methylbutanoate. (R)-2,3-Dihydroxy-3-methylbutanoate + NADP+ <=> (S)-2-Acetolactate + NADPH + H+ (R04439, EC 1.1.1.86). Catalysed by ketol-acid reductoisomerase: ilvC.
4) (R)-2,3-Dihydroxy-3-methylbutanoate => 3-Methyl-2-oxobutanoic acid. (R)-2,3-Dihydroxy-3-methylbutanoate <=> 3-Methyl-2-oxobutanoic acid + H2O (R04441, EC 4.2.1.9). Catalysed by dihydroxy-acid dehydratase: ilvD (BN1209_0281).
5) 3-Methyl-2-oxobutanoic acid => L-Valine. L-Valine + 2-Oxoglutarate <=> 3-Methyl-2-oxobutanoic acid + L-Glutamate (R01214, EC 2.6.1.42). Catalysed by branched-chain amino acid aminotransferase: ilvE (BN1209_1366).
6) New starting compound: 2-Oxobutanoate => (S)-2-Aceto-2-hydroxybutanoate. Pyruvate + 2-Oxobutanoate <=> (S)-2-Aceto-2-hydroxybutanoate + CO2 (R08648, EC 2.2.1.6). Catalysed by acetolactate synthase I/II/III large subunit: ilvI; acetolactate synthase I/III small subunit: ilvH.
7) (S)-2-Aceto-2-hydroxybutanoate <=> (R)-3-Hydroxy-3-methyl-2-oxopentanoate (R05069, EC 1.1.1.86). Catalysed by ketol-acid reductoisomerase: ilvC.
8) (R)-3-Hydroxy-3-methyl-2-oxopentanoate <=> (R)-2,3-Dihydroxy-3-methylpentanoate. (R)-2,3-Dihydroxy-3-methylpentanoate + NADP+ <=> (R)-3-Hydroxy-3-methyl-2-oxopentanoate + NADPH + H+ (R05068, EC 1.1.1.86). Catalysed by ketol-acid reductoisomerase: ilvC.
9) (R)-2,3-Dihydroxy-3-methylpentanoate => (S)-3-Methyl-2-oxopentanoic acid. (R)-2,3-Dihydroxy-3-methylpentanoate <=> (S)-3-Methyl-2-oxopentanoic acid + H2O (R05070, EC 4.2.1.9). Catalysed by dihydroxy-acid dehydratase: ilvD.
10) (S)-3-Methyl-2-oxopentanoic acid => L-Isoleucine. L-Isoleucine + 2-Oxoglutarate <=> (S)-3-Methyl-2-oxopentanoic acid + L-Glutamate (R02199, EC 2.6.1.42). Catalysed by branched-chain amino acid aminotransferase: ilvE.

[Leucine biosynthesis, 2-oxoisovalerate => 2-oxoisocaproate (module M00432, complete in this genome)]
1) 3-Methyl-2-oxobutanoic acid + Acetyl-CoA => alpha-Isopropylmalate. alpha-Isopropylmalate + CoA <=> Acetyl-CoA + 3-Methyl-2-oxobutanoic acid + H2O (R01213, EC 2.3.3.13). Catalysed by 2-isopropylmalate synthase: leuA (BN1209_1462).
2) alpha-Isopropylmalate <=> (2R,3S)-3-Isopropylmalate. alpha-Isopropylmalate <=> 2-Isopropylmaleate + H2O (R03968, EC 4.2.1.33). Catalysed by 3-isopropylmalate/(R)-2-methylmalate dehydratase large subunit: leuC (BN1209_0995); 3-isopropylmalate/(R)-2-methylmalate dehydratase small subunit: leuD (BN1209_0994). Then: (2R,3S)-3-Isopropylmalate <=> 2-Isopropylmaleate + H2O (R04001, EC 4.2.1.33). Catalysed by 3-isopropylmalate/(R)-2-methylmalate dehydratase large subunit: leuC; 3-isopropylmalate/(R)-2-methylmalate dehydratase small subunit: leuD.
3) (2R,3S)-3-Isopropylmalate => 4-Methyl-2-oxopentanoate. (2R,3S)-3-Isopropylmalate + NAD+ <=> (2S)-2-Isopropyl-3-oxosuccinate + NADH + H+ (R04426, EC 1.1.1.85). Catalysed by 3-isopropylmalate dehydrogenase: leuB (BN1209_0993). Then: 4-Methyl-2-oxopentanoate + CO2 <=> (2S)-2-Isopropyl-3-oxosuccinate (R01652). Non-enzymatic.

[Isoleucine biosynthesis, pyruvate => 2-oxobutanoate (module M00535, partly present)]
1) Pyruvate => (R)-2-Methylmalate. Reaction R07399. No gene is listed for this step.
2) (R)-2-Methylmalate => 2-Methylmaleate. (R)-2-Methylmalate <=> 2-Methylmaleate + H2O (R03896, EC 4.2.1.35). Catalysed by 3-isopropylmalate/(R)-2-methylmalate dehydratase large subunit: leuC; 3-isopropylmalate/(R)-2-methylmalate dehydratase small subunit: leuD.
3) 2-Methylmaleate => D-erythro-3-Methylmalate. 2-Methylmaleate + H2O <=> D-erythro-3-Methylmalate (R03898, EC 4.2.1.35). Catalysed by 3-isopropylmalate/(R)-2-methylmalate dehydratase large subunit: leuC; 3-isopropylmalate/(R)-2-methylmalate dehydratase small subunit: leuD.
4) D-erythro-3-Methylmalate => 2-Oxobutanoate. 2-Oxobutanoate + CO2 + NADH + H+ <=> D-erythro-3-Methylmalate + NAD+ (R00994, EC 1.1.1.85). Catalysed by 3-isopropylmalate dehydrogenase: leuB.

[Further reactions]
* L-Threonine => 2-Oxobutanoate. L-Threonine <=> 2-Oxobutanoate + Ammonia (R00996, EC 4.3.1.19). Catalysed by threonine dehydratase: ilvA (BN1209_0086).
* 3-Methyl-2-oxobutanoic acid <=> L-Valine. L-Valine + Pyruvate <=> 3-Methyl-2-oxobutanoic acid + L-Alanine (R01215, EC 2.6.1.66). Catalysed by alanine-synthesizing transaminase: yfbQ (BN1209_0573).
* L-Leucine <=> 4-Methyl-2-oxopentanoate. L-Leucine + 2-Oxoglutarate <=> 4-Methyl-2-oxopentanoate + L-Glutamate (R01090, EC 2.6.1.42). Catalysed by branched-chain amino acid aminotransferase: ilvE.

[Modules complete in this genome]
* Valine/isoleucine biosynthesis, pyruvate => valine / 2-oxobutanoate => isoleucine (M00019)
* Isoleucine biosynthesis, threonine => 2-oxobutanoate => isoleucine (M00570)
* Leucine biosynthesis, 2-oxoisovalerate => 2-oxoisocaproate (M00432)
